# ABC transporters - Candidatus Brocadia sp. Ega_18-Q3-R5-49_MAXAC.112v2
KEGG pathway broc02010
Organism: Candidatus Brocadia sp. Ega_18-Q3-R5-49_MAXAC.112v2 (Prokaryotes > Bacteria > Planctomycetota > Brocadia)
The steps and any description are KEGG's general ones. This genome's genes are matched to them by orthology.
Class: Environmental Information Processing > Membrane transport

Interactions and regulation (reference wiring, genes placed by orthology):
- Key: -> activation, -| inhibition, => induced expression, =| repressed expression, --- binding, -+- dissociation, ..> indirect effect, -/- lost interaction, ... state change.
- Orthophosphate is linked to the complex of pstB + pstA + IPI25_07600 [pstC] + IPI25_07605 [pstS] (relation type not given)
- Lipopolysaccharide is linked to the complex of IPI25_13170 [wzt] + IPI25_05910 [wzm]/IPI25_13165 [wzm] (relation type not given)
- Alkanesulfonate is linked to the complex of IPI25_02105 [ssuC] + IPI25_02095 [ssuA] (relation type not given)
- Molybdate is linked to the complex of IPI25_10825 [modC] + modB/IPI25_04855 [modB] + modA (relation type not given)
- Lipoprotein is linked to the complex of IPI25_02060 [lolD] + IPI25_02405 [lolC_E_F] (relation type not given)
- Lipopolysaccharide is linked to the complex of lptB + IPI25_12520 [lptG] + IPI25_06990 [lptF] (relation type not given)
- L-Valine/L-Leucine/L-Isoleucine is linked to the complex of IPI25_11745 [livF] + IPI25_11750 [livM] (relation type not given)
- Phospholipid is linked to the complex of IPI25_06410 [mlaF]/IPI25_11815 [mlaF]/IPI25_13075 [mlaF] + IPI25_06405 [mlaE]/IPI25_11810 [mlaE]/IPI25_13070 [mlaE] + IPI25_06420 [mlaC] + mlaD/IPI25_11820 [mlaD]/IPI25_13080 [mlaD] (relation type not given)
- Cobalt ion is linked to the complex of cbiQ/IPI25_04635 [cbiQ]/IPI25_05600 [cbiQ] + cbiM/IPI25_08160 [cbiM] + IPI25_05605 [cbiO]/IPI25_08175 [cbiO] + IPI25_08165 [cbiN] (relation type not given)
- Nickel is linked to the complex of cbiQ/IPI25_04635 [cbiQ]/IPI25_05600 [cbiQ] + cbiM/IPI25_08160 [cbiM] + IPI25_05605 [cbiO]/IPI25_08175 [cbiO] (relation type not given)

Genes:
- IPI25_02095: ABC transporter substrate-binding protein [K15553]
- IPI25_02105: ABC transporter permease [K15554]
- modA (IPI25_10835): molybdate ABC transporter substrate-binding protein [K02020]
- IPI25_04855: ABC transporter permease subunit [K02018]
- modB (IPI25_10830): molybdate ABC transporter permease subunit [K02018]
- IPI25_10825: ATP-binding cassette domain-containing protein [K02017; EC 7.3.2.5]
- IPI25_06420: ABC transporter substrate-binding protein [K07323]
- mlaD (IPI25_06415): outer membrane lipid asymmetry maintenance protein MlaD [K02067]
- IPI25_11820: MCE family protein [K02067]
- IPI25_13080: MCE family protein [K02067]
- IPI25_06405: ABC transporter permease [K02066]
- IPI25_11810: ABC transporter permease [K02066]
- IPI25_13070: ABC transporter permease [K02066]
- IPI25_06410: ABC transporter ATP-binding protein [K02065]
- IPI25_11815: ATP-binding cassette domain-containing protein [K02065]
- IPI25_13075: ABC transporter ATP-binding protein [K02065]
- IPI25_07605: phosphate ABC transporter substrate-binding protein [K02040]
- IPI25_07600: ABC transporter permease subunit [K02037]
- pstA (IPI25_07595): phosphate ABC transporter permease PstA [K02038]
- pstB (IPI25_07590): phosphate ABC transporter ATP-binding protein [K02036; EC 7.3.2.1]
- IPI25_11750: branched-chain amino acid ABC transporter permease [K01998]
- IPI25_11745: ATP-binding cassette domain-containing protein [K01996]
- IPI25_08165: hypothetical protein [K02009]
- cbiM (IPI25_05590): cobalt transporter CbiM [K02007]
- IPI25_08160: energy-coupling factor ABC transporter permease [K02007]
- IPI25_04635: hypothetical protein [K02008]
- IPI25_05600: hypothetical protein [K02008]
- cbiQ (IPI25_08170): cobalt ECF transporter T component CbiQ [K02008]
- IPI25_05605: ABC transporter ATP-binding protein [K02006]
- IPI25_08175: ATP-binding cassette domain-containing protein [K02006]
- IPI25_05595: hypothetical protein [K16915]
- IPI25_05910: ABC transporter permease [K09690]
- IPI25_13165: ABC transporter permease [K09690]
- IPI25_13170: ABC transporter ATP-binding protein [K09691; EC 7.5.2.14]
- IPI25_02405: ABC transporter permease [K09808]
- IPI25_02060: ABC transporter ATP-binding protein [K09810; EC 7.6.2.-]
- IPI25_06990: LptF/LptG family permease [K07091]
- IPI25_12520: LptF/LptG family permease [K11720]
- lptB (IPI25_11160): LPS export ABC transporter ATP-binding protein [K06861; EC 7.5.2.5]
- IPI25_03115: ABC transporter ATP-binding protein [K11085; EC 7.5.2.6]
- IPI25_14455: ABC transporter ATP-binding protein [K11085; EC 7.5.2.6]
- IPI25_06330: ABC transporter ATP-binding protein [K18889]
- IPI25_11165: ABC transporter ATP-binding protein [K18890]
